Longevity regulating pathway - multiple species - Pieris napi (green-veined white)
KEGG pathway pnap04213
Organism: Pieris napi (green-veined white) (Eukaryotes > Animals > Insects > Lepidoptera)
Projected from a reference pathway through KEGG orthologs, so not all of it need apply to this organism.
Class: Organismal Systems > Aging

Interactions and regulation (reference wiring, genes placed by orthology)
125048599 [INS] activates 125050653 [INSR].
Ras85D activates Pi3K92E/Pi3K21B.
Pi3K92E/Pi3K21B activates Phosphatidylinositol-3,4,5-trisphosphate.
Phosphatidylinositol-3,4,5-trisphosphate activates Akt.
Akt activates rut group (rut, Ac3, Adcy8, Ac13E, 125048745 [ADCY2], 125062570 [ADCY5]).
Akt inhibits foxo by phosphorylation.
Akt activates TOR1/mTor/raptor by phosphorylation.
Akt indirectly activates AMPKalpha group (AMPKalpha, alc, Snf4agamma, 125056584 [PRKAG]).
rut group activates 3',5'-Cyclic AMP.
3',5'-Cyclic AMP activates Pka-C1 group (Pka-C1, 125061431 [PKA], 125061433 [PKA], 125061434 [PKA], 125050890 [PKA]).
Pka-C1 group inhibits foxo by phosphorylation.
foxo induces expression of Sod2, Cat group (Cat, 125060335 [katE], 125060354 [katE], 125060500 [katE]) and Atg5.
AMPKalpha group inhibits TOR1/mTor/raptor.
TOR1/mTor/raptor activates S6k by phosphorylation.
foxo induces expression of Sod2 group (Sod2, Sod1, Time, 125049887 [SOD1]) and Hsc70-4 group (Hsc70-4, Hsp19.9, l(2)efl, 125053992 [HSPA1_6_8], 125057797 [HSPA1_6_8], 125059453 [HSPA1_6_8], 125060305 [HSPA1_6_8], 125060341 [HSPA1_6_8], 125057143 [CRYAB], 125057387 [CRYAB], 125059133 [CRYAB], 125059134 [CRYAB], 125059455 [CRYAB], 125059795 [CRYAB], 125060044 [CRYAB], 125059569 [CRYAB]).
TOR1/mTor/raptor inhibits Thor.
Thor induces expression of Sod2 group and Hsc70-4 group.
125050653 [INSR] activates Pi3K92E.
Pi3K92E activates Phosphatidylinositol-3,4,5-trisphosphate.
S6k inhibits fkh.
fkh induces expression of Sod2 and Cat group.

Genes
125048599: bombyxin B-1 homolog [K04526]
125050653: insulin-like receptor isoform X1 [K04527; EC 2.7.10.1]
Ras85D (125050236): GTPase HRas [K07827]
Pi3K92E (125049398): phosphatidylinositol 4,5-bisphosphate 3-kinase catalytic subunit delta isoform [K00922; EC 2.7.1.153]
Pi3K21B (125055262): phosphatidylinositol 3-kinase regulatory subunit gamma [K02649]
Akt (125060375): RAC serine/threonine-protein kinase [K04456; EC 2.7.11.1]
rut (125054267): Ca(2+)/calmodulin-responsive adenylate cyclase isoform X1 [K08041; EC 4.6.1.1]
125048745: adenylate cyclase type 2-like isoform X1 [K08042; EC 4.6.1.1]
Ac3 (125056935): adenylate cyclase type 3 isoform X1 [K08043; EC 4.6.1.1]
125062570: adenylate cyclase type 6 [K08045; EC 4.6.1.1]
Adcy8 (125051233): adenylyl cyclase 78C [K08048; EC 4.6.1.1]
Ac13E (125061353): adenylate cyclase type 9 isoform X1 [K08049; EC 4.6.1.1]
Pka-C1 (125052544): cAMP-dependent protein kinase catalytic subunit 1 [K04345; EC 2.7.11.11]
125061431: cAMP-dependent protein kinase catalytic subunit alpha-like [K04345; EC 2.7.11.11]
125061433: cAMP-dependent protein kinase catalytic subunit alpha-like [K04345; EC 2.7.11.11]
125061434: cAMP-dependent protein kinase catalytic subunit beta-like [K04345; EC 2.7.11.11]
125050890: cAMP-dependent protein kinase catalytic subunit 1-like [K04345; EC 2.7.11.11]
foxo (125053362): forkhead box protein O [K09408]
Sod2 (125060907): superoxide dismutase [Mn], mitochondrial [K04564; EC 1.15.1.1]
125060335: catalase-like [K03781; EC 1.11.1.6]
125060354: catalase-like [K03781; EC 1.11.1.6]
125060500: catalase-like [K03781; EC 1.11.1.6]
Cat (125062304): catalase-like [K03781; EC 1.11.1.6]
Atg5 (125055845): autophagy protein 5 isoform X1 [K08339]
AMPKalpha (125053656): 5'-AMP-activated protein kinase catalytic subunit alpha-2 [K07198; EC 2.7.11.31]
alc (125051399): 5'-AMP-activated protein kinase subunit beta-1 [K07199]
Snf4agamma (125062280): uncharacterized protein LOC125062280 isoform X1 [K07200]
125056584: 5'-AMP-activated protein kinase subunit gamma-like [K07200]
TOR1 (125061009): serine/threonine-protein kinase mTOR-like [K07203; EC 2.7.11.1]
mTor (125061010): serine/threonine-protein kinase mTOR isoform X1 [K07203; EC 2.7.11.1]
raptor (125057808): regulatory-associated protein of mTOR [K07204]
S6k (125053297): ribosomal protein S6 kinase beta-2 [K04688; EC 2.7.11.1]
Sod1 (125062233): superoxide dismutase [Cu-Zn] [K04565; EC 1.15.1.1]
Time (125049896): superoxide dismutase [Cu-Zn] 5-like isoform X1 [K04565; EC 1.15.1.1]
125049887: superoxide dismutase [Cu-Zn]-like isoform X1 [K04565; EC 1.15.1.1]
Thor (125060812): eukaryotic translation initiation factor 4E-binding protein [K18644]
125053992: heat shock protein 68-like [K03283]
125057797: heat shock protein 68-like [K03283]
125059453: heat shock protein 68-like [K03283]
125060305: heat shock protein 68-like [K03283]
125060341: heat shock protein 68-like [K03283]
Hsc70-4 (125063181): heat shock 70 kDa protein cognate 4 [K03283]
125057143: protein lethal(2)essential for life-like isoform X1 [K09542]
Hsp19.9 (125057382): protein lethal(2)essential for life-like [K09542]
125057387: protein lethal(2)essential for life-like [K09542]
125059133: protein lethal(2)essential for life-like [K09542]
125059134: protein lethal(2)essential for life-like [K09542]
125059455: protein lethal(2)essential for life-like [K09542]
125059795: protein lethal(2)essential for life-like [K09542]
125060044: protein lethal(2)essential for life-like isoform X1 [K09542]
l(2)efl (125051270): protein lethal(2)essential for life [K09542]
125059569: alpha-crystallin B chain-like [K09542]
HDAC1 (125048758): histone deacetylase HDAC1 [K06067; EC 3.5.1.98]
fkh (125053085): silk gland factor 1 [K08035]
125057691: caseinolytic peptidase B protein homolog [K03695]
